# Protein biosynthesis > mRNA quality control

Organism: Magnolia biondii
Source: MapMan bin assignment (PLAZA 5.0)

Protein biosynthesis > mRNA quality control > Exon Junction complex (EJC) (9):
- MBI01_g16637_MAGBIO
- MBI02_g37835_MAGBIO
- MBI03_g11127_MAGBIO
- MBI03_g11149_MAGBIO
- MBI06_g01048_MAGBIO
- MBI14_g11598_MAGBIO
- MBI16_g40051_MAGBIO
- MBI19_g27175_MAGBIO
- MBI19_g28106_MAGBIO

Protein biosynthesis > mRNA quality control > NMD Nonsense-Mediated Decay (11):
- MBI03_g01214_MAGBIO
- MBI04_g36026_MAGBIO
- MBI13_g24960_MAGBIO
- MBI12_g01582_MAGBIO
- MBI15_g24196_MAGBIO
- MBI16_g13376_MAGBIO
- MBI14_g16108_MAGBIO
- MBI04_g03344_MAGBIO
- MBI06_g38701_MAGBIO
- MBI19_g06147_MAGBIO
- MBI05_g26894_MAGBIO

Protein biosynthesis > mRNA quality control > NGD No-Go Decay (6):
MBI03_g13043_MAGBIO, MBI11_g04280_MAGBIO, MBI06_g17218_MAGBIO, MBI11_g13783_MAGBIO, MBI04_g46545_MAGBIO, MBI19_g32689_MAGBIO

Identifier: 17.3
Parent bin: Protein biosynthesis
Child terms with annotated genes: Protein biosynthesis > mRNA quality control > Exon Junction complex (EJC) (9); Protein biosynthesis > mRNA quality control > NMD Nonsense-Mediated Decay (11); Protein biosynthesis > mRNA quality control > NGD No-Go Decay (6)
